L-cysteine biosynthesis in Desulfofundulus australicus DSM 11792

Class: Amino-acid biosynthesis. Proteins placed by automatic annotation (unreviewed entries).

Sub-pathway: L-cysteine from L-serine
Step 1 of 2: serine O-acetyltransferase (EC 2.3.1.30). Genes: SAMN02745218_01704 (A0A1M4ZTW9)
  L-serine + acetyl-CoA = O-acetyl-L-serine + CoA [RHEA:24560]
Step 2 of 2: cysteine synthase (EC 2.5.1.47). Genes: SAMN02745218_02295 (A0A1M5BRV0)
  O-acetyl-L-serine + hydrogen sulfide = L-cysteine + acetate [RHEA:14829]
